A KEGG organism pathway
Organism: Trabulsiella odontotermitis (Prokaryotes > Bacteria > Enterobacteria > Trabulsiella)
Projected from a reference pathway through KEGG orthologs, so not all of it need apply to this organism.

Genes:
cysE (QMG90_00490): serine O-acetyltransferase [K00640; EC 2.3.1.30]
wecA (QMG90_21185): UDP-N-acetylglucosamine--undecaprenyl-phosphate N-acetylglucosaminephosphotransferase [K02851; EC 2.7.8.33, 2.7.8.35]
wecG (QMG90_21130): lipopolysaccharide N-acetylmannosaminouronosyltransferase [K02852; EC 2.4.1.180]
wcaI (QMG90_13885): putative colanic acid biosynthesis glycosyltransferase WcaI [K03208]
wcaJ (QMG90_13870): undecaprenyl-phosphate glucose phosphotransferase [K03606; EC 2.7.8.31]
wcaF (QMG90_13905): putative colanic acid biosynthesis acetyltransferase WcaF [K03818; EC 2.3.1.-]
wcaB (QMG90_13925): putative colanic acid biosynthesis acetyltransferase WcaB [K03819; EC 2.3.1.-]
QMG90_21140: TDP-N-acetylfucosamine:lipid II N-acetylfucosaminyltransferase [K12582; EC 2.4.1.325]
wcaE (QMG90_13910): putative colanic acid biosynthesis glycosyltransferase WcaE [K13683; EC 2.4.-.-]
wcaC (QMG90_13920): putative colanic acid biosynthesis glycosyltransferase WcaC [K13684; EC 2.4.-.-]
wcaL (QMG90_13855): colanic acid/amylovoran/stewartan biosynthesis glycosyltransferase WcaL/AmsK/CpsK [K16703; EC 2.4.-.-]
wcaK (QMG90_13860): colanic acid/amylovoran biosynthesis protein WcaK/AmsJ [K16710]
wcaA (QMG90_13930): putative colanic acid biosynthesis glycosyltransferase WcaA [K25875]

Name of this pathway: Exopolysaccharide biosynthesis - Trabulsiella odontotermitis
KEGG pathway toe00543
Class: Metabolism > Glycan biosynthesis and metabolism
